MapMan bin: Secondary metabolism
Species: Setaria italica
Database: MapMan bin assignment (PLAZA 5.0)
Identifier: 9
Child terms with annotated genes: Secondary metabolism > terpenoids (110); Secondary metabolism > phenolics (58); Secondary metabolism > betaines (3)

Secondary metabolism > terpenoids (110):
Seita.1G055200 Seita.1G070400 Seita.1G091300 Seita.1G091400 Seita.1G091600 Seita.1G091700 Seita.1G108500 Seita.1G108600 Seita.1G151900 Seita.1G152000 Seita.1G203500 Seita.1G223900 Seita.1G266500 Seita.1G272600 Seita.1G288400 Seita.1G294900 Seita.1G351000 Seita.1G367300 Seita.2G064700 Seita.2G064800 Seita.2G068200 Seita.2G077800 Seita.2G144400 Seita.2G154600 Seita.2G174500
Seita.2G257000 Seita.2G279400 Seita.2G303000 Seita.2G329000 Seita.2G343900 Seita.2G344000 Seita.2G354500 Seita.2G368100 Seita.2G408100 Seita.3G008600 Seita.3G022700 Seita.3G067100 Seita.3G067200 Seita.3G100000 Seita.3G161600 Seita.3G241900 Seita.3G245500 Seita.3G273700 Seita.3G304800 Seita.3G313700 Seita.3G395300 Seita.3G397800 Seita.3G402400 Seita.3G408300 Seita.4G031100
Seita.4G062800 Seita.4G158900 Seita.4G159000 Seita.4G270100 Seita.4G270200 Seita.4G288600 Seita.5G062900 Seita.5G071800 Seita.5G074000 Seita.5G087500 Seita.5G160700 Seita.5G258300 Seita.5G286400 Seita.5G308600 Seita.5G329300 Seita.5G351100 Seita.5G407200 Seita.6G022900 Seita.6G048400 Seita.6G048500 Seita.6G048800 Seita.6G048900 Seita.6G066400 Seita.6G068100 Seita.6G068300
Seita.6G068400 Seita.6G070100 Seita.6G088000 Seita.6G208200 Seita.6G234800 Seita.7G013300 Seita.7G042300 Seita.7G067200 Seita.7G116400 Seita.7G116800 Seita.7G138400 Seita.7G145900 Seita.7G146000 Seita.7G209000 Seita.7G233500 Seita.7G275700 Seita.7G280000 Seita.8G155600 Seita.8G158400 Seita.8G192000 Seita.8G232200 Seita.9G047500 Seita.9G105500 Seita.9G105600 Seita.9G204500
Seita.9G336100 Seita.9G405200 Seita.9G405300 Seita.9G405400 Seita.9G448900 Seita.9G467300 Seita.9G482100 Seita.9G515900 Seita.9G559200 Seita.9G564900

Secondary metabolism > phenolics (58):
Seita.1G040400, Seita.1G240400, Seita.6G036500, Seita.7G036700, Seita.1G000700, Seita.6G167900, Seita.3G287400, Seita.8G013300, Seita.5G320100, Seita.3G026900, Seita.4G216300, Seita.7G036600, Seita.5G287300, Seita.5G345800, Seita.6G181000, Seita.1G240600, Seita.9G260000, Seita.7G168500, Seita.1G043900, Seita.4G043100, Seita.9G527000, Seita.6G191600, Seita.7G168800, Seita.5G409600, Seita.1G304200,
Seita.5G361200, Seita.1G240300, Seita.3G108800, Seita.4G215500, Seita.1G283300, Seita.5G237900, Seita.7G264500, Seita.1G065800, Seita.4G191500, Seita.9G242900, Seita.1G240200, Seita.7G079000, Seita.2G435800, Seita.9G561700, Seita.6G093400, Seita.6G165400, Seita.1G366300, Seita.6G191500, Seita.9G034700, Seita.3G385800, Seita.8G140200, Seita.7G210500, Seita.9G342600, Seita.1G198900, Seita.9G561500,
Seita.7G030200, Seita.7G168700, Seita.9G271700, Seita.8G078400, Seita.9G233000, Seita.7G240500, Seita.7G301600, Seita.1G240500

Secondary metabolism > betaines (3):
Seita.4G244500 Seita.7G127300 Seita.6G151100
